EMBL GEMs Chitinophaga niabensis DSM 24787: Folate biosynthesis
Organism: Chitinophaga niabensis DSM 24787
3 reactions and 4 genes.
The model file names no subsystems; reactions are grouped by the subsystem or pathway that their identifiers have in BiGG, VMH, KEGG or MetaCyc, so a group may be only a fragment of its pathway.

- Dihydroneopterin → Glycolaldehyde + 2 Amino 4 hydroxy 6 hydroxymethyl 7 8 dihydropteridine in the cytosol. Dihydroneopterin aldolase, encoded by WP_074237591.1 or WP_074239469.1.
- 4-Aminobenzoate + 2 Amino 4 hydroxy 6 hydroxymethyl 7 8 dihydropteridine → Dihydropteroate + H2O in the cytosol. Dihydropteroate synthase, encoded by WP_074238579.1.
- Chorismate + Ammonium → 4-amino-4-deoxychorismate + H2O in the cytosol. PABB (EC 2.6.1.85), encoded by WP_074240883.1.

Genes: WP_074237591.1, WP_074239469.1, WP_074238579.1, WP_074240883.1